EMBL GEMs Oceanobacillus senegalensis Marseille P3587: Methionine Metabolism
Organism: Oceanobacillus senegalensis Marseille P3587
19 reactions and 11 genes.
The model file names no subsystems; reactions are grouped by the subsystem or pathway that their identifiers have in BiGG, VMH, KEGG or MetaCyc, so a group may be only a fragment of its pathway.

- S-Adenosyl-L-homocysteine + H2O <=> Adenosine + L-Homocysteine in the cytosol. Adenosylhomocysteinase (EC 3.3.1.1), no gene assigned.
- 5-Methyltetrahydrofolate + L-Homocysteine => H+ + L-Methionine + 5,6,7,8-Tetrahydrofolate in the cytosol. Methionine synthase (EC 2.1.1.13), encoded by WP_085991457.1 or WP_085992870.1.
- ATP + H2O + L-Methionine => S-Adenosyl-L-methionine + Phosphate + Diphosphate in the cytosol. Methionine adenosyltransferase (EC 2.5.1.6), encoded by WP_085991505.1.
- H2O + L-Methionine => 2-Oxobutanoate + Ammonium + Methanethiol in the cytosol. Methionine g lyase (EC 4.4.1.11), encoded by WP_085994568.1.
- 5-Methyltetrahydrofolate + L-Homocysteine => L-Methionine + 5,6,7,8-Tetrahydrofolate in the cytosol. METS (EC 2.1.1.13), encoded by WP_085992870.1.
- S-Adenosyl-L-homocysteine + H2O => Adenine + S-Ribosyl-L-homocysteine in the cytosol. S-adenosylhomocysteine nucleosidase (EC 3.2.2.9), encoded by WP_085991833.1.
- S-Ribosyl-L-homocysteine => 4,5-dihydroxy-2,3-pentanedione + L-Homocysteine in the cytosol. S-ribosylhomocysteine cleavage enzyme (EC 4.4.1.21), encoded by WP_085992871.1.
- 4,5-dihydroxy-2,3-pentanedione => (2R,4S)-2-methyl-2,4-dihydroxydihydrofuran-3-one in the cytosol. 4,5-dihydroxy-2,3-pentanedione cyclization (spontaneous), spontaneous (no gene).
- H2O + (2R,4S)-2-methyl-2,4-dihydroxydihydrofuran-3-one => (2R,4S)-2-methyl-2,3,3,4-tetrahydroxytetrahydrofuran in the cytosol. (2R,4S)-2-methyl-2,3,3,4-tetrahydroxytetrahydrofuran synthesis (spontaneous), spontaneous (no gene).
- Acetyl-CoA + L-Homoserine <=> CoA + O Acetyl L homoserine in the cytosol. Homoserine O trans acetylase (EC 2.3.1.31), encoded by WP_085991123.1 or WP_085993960.1.
- Hydrogen sulfide + O Acetyl L homoserine => Acetate + H+ + L-Homocysteine in the cytosol. O acetylhomoserine  thiol  lyase (EC 2.5.1.49), encoded by WP_085993572.1 or WP_085993960.1.
- L-Cysteine + O Acetyl L homoserine => Acetate + L-Cystathionine + H+ in the cytosol. Metb1 (EC 2.5.1.48), encoded by WP_085993572.1.
- L-Cystathionine + H2O => 2-Oxobutanoate + L-Cysteine + Ammonium in the cytosol. Cystathionine g lyase (EC 4.4.1.1), encoded by WP_085993572.1 or WP_085994568.1.
- L-Cysteine + O-Succinyl-L-homoserine => L-Cystathionine + H+ + Succinate in the cytosol. O-succinylhomoserine lyase (L-cysteine) (EC 2.5.1.48), encoded by WP_085993572.1 or WP_085993960.1.
- L-Cystathionine + H2O => L-Homocysteine + Ammonium + Pyruvate in the cytosol. Cystathionine b-lyase (EC 4.4.1.8), encoded by WP_085991488.1.
- L-Homoserine + Succinyl-CoA => CoA + O-Succinyl-L-homoserine in the cytosol. Homoserine O-succinyltransferase (EC 2.3.1.46), encoded by WP_085991123.1.
- Hydrogen sulfide + O-Succinyl-L-homoserine => L-Homocysteine + Succinate in the cytosol. O succinylhomoserine lyase  H2S (EC 2.5.1.-, 2.5.1.48), encoded by WP_085994075.1.
- Hydrogen sulfide + O-Succinyl-L-homoserine => H+ + L-Homocysteine + Succinate in the cytosol. O-succinylhomoserine lyase (H2S) (EC 2.5.1.48), encoded by WP_085993572.1 or WP_085993960.1.
- H2O + O-Succinyl-L-homoserine => 2-Oxobutanoate + H+ + Ammonium + Succinate in the cytosol. O succinylhomoserine lyase  elimination   reversible (EC 4.2.99.9), encoded by WP_085993572.1 or WP_085994075.1.